Organism: Helianthus annuus
Source: MapMan bin assignment (PLAZA 5.0)

Genes assigned to this bin (2):
- HanXRQChr05g0156291
- HanXRQChr09g0269701

MapMan bin: Lipid metabolism > glycerolipid biosynthesis > cardiolipin > cardiolipin deacylase
Identifier: 5.2.8.2
Parent bin: Lipid metabolism > glycerolipid biosynthesis > cardiolipin
